C5-Branched dibasic acid metabolism - Lagopus muta (rock ptarmigan)
KEGG pathway lmut00660
Organism: Lagopus muta (rock ptarmigan) (Eukaryotes > Animals > Birds > Galliformes)
The steps and any description are KEGG's general ones. This genome's genes are matched to them by orthology.
Class: Metabolism > Carbohydrate metabolism

Reactions
cis-Aconitate => Itaconate. cis-Aconitate <=> Itaconate + CO2 (R02243, EC 4.1.1.6). Catalysed by aconitate decarboxylase: 125699758, ACOD1 (125703322).
(3S)-Citramalyl-CoA <=> Pyruvate. (3S)-Citramalyl-CoA <=> Acetyl-CoA + Pyruvate (R00237, EC 4.1.3.25). Catalysed by (S)-citramalyl-CoA lyase: CLYBL (125687896).
